A KEGG organism pathway
Organism: Anopheles albimanus (Eukaryotes > Animals > Insects > Diptera)
Genes are placed on KEGG's reference pathway by orthology. The organism may not use every step.

Reaction sequence 1
1. Propanoyl-CoA <=> Propenoyl-CoA. Electron-transferring flavoprotein + Propanoyl-CoA <=> Reduced electron-transferring flavoprotein + Propenoyl-CoA (R04432, EC 1.3.8.1). Catalysed by butyryl-CoA dehydrogenase: Arc42 (118457534), 118460611. Alternatively: Propanoyl-CoA + Oxygen <=> Propenoyl-CoA + Hydrogen peroxide (R12356, EC 1.3.3.6). Catalysed by acyl-CoA oxidase: 118463945, 118463946, Acox3 (118457040), 118467667, 118461730.
2. Propenoyl-CoA <=> 3-Hydroxypropionyl-CoA. 3-Hydroxypropionyl-CoA <=> Propenoyl-CoA + H2O (R03045, EC 4.2.1.17). Catalysed by enoyl-CoA hydratase: Echs1 (118466744); enoyl-CoA hydratase / long-chain 3-hydroxyacyl-CoA dehydrogenase: Mtpalpha (118456776).
3. 3-Hydroxypropionyl-CoA => 3-Hydroxypropanoate. 3-Hydroxypropanoate + CoA <=> 3-Hydroxypropionyl-CoA + H2O (R03158, EC 3.1.2.4). Catalysed by 3-hydroxyisobutyryl-CoA hydrolase: Hibch (118462036).
4. 3-Hydroxypropanoate <=> 3-Oxopropanoate. 3-Hydroxypropanoate + NAD+ <=> 3-Oxopropanoate + NADH + H+ (R01608, EC 1.1.1.59). Catalysed by 3-hydroxyisobutyrate/3-hydroxypropionate dehydrogenase: 118464472.
5. 3-Oxopropanoate => Acetyl-CoA. 3-Oxopropanoate + CoA + NAD+ <=> Acetyl-CoA + CO2 + NADH + H+ (R00705, EC 1.2.1.18, 1.2.1.27). Catalysed by malonate-semialdehyde dehydrogenase (acetylating) / methylmalonate-semialdehyde dehydrogenase: 118460648. Alternatively: 3-Oxopropanoate + CoA + NADP+ <=> Acetyl-CoA + CO2 + NADPH + H+ (R00706, EC 1.2.1.18). Catalysed by malonate-semialdehyde dehydrogenase (acetylating) / methylmalonate-semialdehyde dehydrogenase: 118460648.

Further reactions
- Propanoyl-CoA <=> Propionyladenylate. Propionyladenylate + CoA <=> AMP + Propanoyl-CoA (R00926, EC 6.2.1.1, 6.2.1.17). Catalysed by acetyl-CoA synthetase: AcCoAS (118463710); propionyl-CoA synthetase: 118458145.
- Propionyladenylate <=> Propanoate. ATP + Propanoate <=> Diphosphate + Propionyladenylate (R01354, EC 6.2.1.1, 6.2.1.17). Catalysed by acetyl-CoA synthetase: AcCoAS; propionyl-CoA synthetase: 118458145.
- Thiamin diphosphate + 2-Oxobutanoate => 2-(alpha-Hydroxypropyl)thiamine diphosphate. 2-Oxobutanoate + Thiamin diphosphate <=> 2-(alpha-Hydroxypropyl)thiamine diphosphate + CO2 (R10996, EC 1.2.4.4). Catalysed by 2-oxoisovalerate dehydrogenase E1 component subunit alpha: BckdhA (118459180); 2-oxoisovalerate dehydrogenase E1 component subunit beta: BckdhB (118463191).
- 2-(alpha-Hydroxypropyl)thiamine diphosphate + Enzyme N6-(lipoyl)lysine <=> Enzyme N6-(S-propyldihydrolipoyl)lysine + Thiamin diphosphate (R10997, EC 1.2.4.4). Catalysed by 2-oxoisovalerate dehydrogenase E1 component subunit alpha: BckdhA; 2-oxoisovalerate dehydrogenase E1 component subunit beta: BckdhB.
- Enzyme N6-(S-propyldihydrolipoyl)lysine => Enzyme N6-(dihydrolipoyl)lysine + Propanoyl-CoA. Propanoyl-CoA + Enzyme N6-(dihydrolipoyl)lysine <=> CoA + Enzyme N6-(S-propyldihydrolipoyl)lysine (R10998, EC 2.3.1.168). Catalysed by 2-oxoisovalerate dehydrogenase E2 component (dihydrolipoyl transacylase): Dbct (118465364).
- Enzyme N6-(dihydrolipoyl)lysine => Enzyme N6-(lipoyl)lysine. Enzyme N6-(dihydrolipoyl)lysine + NAD+ <=> Enzyme N6-(lipoyl)lysine + NADH + H+ (R07618, EC 1.8.1.4). Catalysed by dihydrolipoyl dehydrogenase: 118467027.
- beta-Alanine <=> 3-Oxopropanoate. beta-Alanine + 2-Oxoglutarate <=> 3-Oxopropanoate + L-Glutamate (R00908, EC 2.6.1.19). Catalysed by 4-aminobutyrate aminotransferase / (S)-3-amino-2-methylpropionate transaminase: Gabat (118464833).
- Acetyl-CoA => Malonyl-CoA. ATP + Acetyl-CoA + HCO3- <=> ADP + Orthophosphate + Malonyl-CoA (R00742, EC 6.4.1.2). Catalysed by acetyl-CoA carboxylase / biotin carboxylase 1: ACC (118467181).
- (S)-Methylmalonate semialdehyde => Propanoyl-CoA. (S)-Methylmalonate semialdehyde + CoA + NAD+ <=> Propanoyl-CoA + CO2 + NADH + H+ (R00935, EC 1.2.1.27). Catalysed by malonate-semialdehyde dehydrogenase (acetylating) / methylmalonate-semialdehyde dehydrogenase: 118460648.
- Succinate <=> Succinyl-CoA. GTP + Succinate + CoA <=> GDP + Orthophosphate + Succinyl-CoA (R00432, EC 6.2.1.4). Catalysed by succinyl-CoA synthetase alpha subunit: Scsalpha1 (118460958); succinyl-CoA synthetase beta subunit: ScsbetaA (118462913), ScsbetaG (118461480).
- 2-Hydroxybutanoic acid <=> 2-Oxobutanoate. 2-Hydroxybutanoic acid + NAD+ <=> 2-Oxobutanoate + NADH + H+ (R01000, EC 1.1.1.27). Catalysed by L-lactate dehydrogenase: 118467601.

This pathway is Propanoate metabolism - Anopheles albimanus.
KEGG pathway aali00640
Class: Metabolism > Carbohydrate metabolism

Modules complete in this genome
- Malonate semialdehyde pathway, propanoyl-CoA => acetyl-CoA (M00013)
